Protein export - Glutamicibacter mishrai
KEGG pathway gmi03060
Organism: Glutamicibacter mishrai (Prokaryotes > Bacteria > Actinomycetota > Glutamicibacter)
The steps and any description are KEGG's general ones. This genome's genes are matched to them by orthology.
Only part of this genome's gene assignments is listed here.
Class: Genetic Information Processing > Folding, sorting and degradation

The protein export is the active transport of proteins from the cytoplasm to the exterior of the cell, or to the periplasmic compartment in Gram-negative bacteria. The sec dependent pathway is the general protein export system that transports newly synthesized proteins into or across the cell membrane. The translocation channel is formed from a conserved trimeric membrane protein complex, called the Sec61/SecY complex. The twin-arginine translocation (Tat) pathway is another protein transport system that transports folded proteins in bacteria, archaea, and chloroplasts. Many Tat systems comprise three functionally different membrane proteins, TatA, TatB, and TatC, but TatA and TatE seem to have overlapping functions, with TatA having by far the more important role.

## Genes
ffs (NMP99_01850): signal recognition particle 4.5S RNA [K01983]
secA (NMP99_10715): preprotein translocase subunit SecA [K03070; EC 7.4.2.8]
secD (NMP99_08975): preprotein translocase subunit SecD [K03072]
secE (NMP99_12190): preprotein translocase subunit SecE [K03073]
secF (NMP99_08970): preprotein translocase subunit SecF [K03074]
secG (NMP99_09800): preprotein translocase subunit SecG [K03075]
secY (NMP99_12000): preprotein translocase subunit SecY [K03076]
lepB (NMP99_07890): signal peptidase I [K03100; EC 3.4.21.89]
lepB (NMP99_07905): signal peptidase I [K03100; EC 3.4.21.89]
lspA (NMP99_10565): signal peptidase II [K03101; EC 3.4.23.36]
ffh (NMP99_07795): signal recognition particle protein [K03106; EC 3.6.5.4]
ftsY (NMP99_07690): signal recognition particle-docking protein FtsY [K03110]
tatA (NMP99_08490): sec-independent protein translocase protein TatA [K03116]
tatC (NMP99_08495): sec-independent protein translocase protein TatC [K03118]
yajC (NMP99_08980): preprotein translocase subunit YajC [K03210]
yidC (NMP99_17365): membrane protein insertase YidC [K03217]
NMP99_15035: signal peptidase I [K13280; EC 3.4.21.89]
NMP99_15050: signal peptidase I [K13280; EC 3.4.21.89]
